One subsystem of EMBL GEMs Methyloglobulus morosus KoM1, a genome-scale metabolic model of Methyloglobulus morosus KoM1: 58 reactions and 46 genes.
The model file names no subsystems; reactions are grouped by the subsystem or pathway that their identifiers have in BiGG, VMH, KEGG or MetaCyc, so a group may be only a fragment of its pathway.

1. S-Propane-1,2-diol facilitated transport
   (S)-Propane-1,2-diol [extracellular space] <=> (S)-Propane-1,2-diol [cytosol]

2. Lacaldehyde reductase (S-propane-1,2-diol forming), EC 1.1.1.77
   H+ + L-Lactaldehyde + Nicotinamide adenine dinucleotide - reduced <=> (S)-Propane-1,2-diol + Nicotinamide adenine dinucleotide  (cytosol)
   Genes: WP_023494169.1 or WP_023495023.1

3. 2hh24dd hydratase
   H2O + 2-Hydroxyhepta-2-4-dienedioate => 2,4-Dihydroxyhept-2-enedioate  (cytosol)

4. 2,4-dihydroxyhept-2-ene-1,7-dioic acid aldolase, EC 4.1.2.52
   2,4-Dihydroxyhept-2-enedioate => Pyruvate + Succinic semialdehyde  (cytosol)

5. Methylisocitrate lyase, EC 4.1.3.30
   Methylisocitrate <=> Pyruvate + Succinate  (cytosol)
   Genes: WP_023493020.1

6. Arabinose-5-phosphate isomerase, EC 5.3.1.13
   D-Ribulose 5-phosphate <=> D-Arabinose 5-phosphate  (cytosol)
   Genes: WP_023494481.1

7. Acetyl-CoA:acetoacetyl-CoA transferase, EC 2.8.3.8
   Acetoacetate + Acetyl-CoA => Acetoacetyl-CoA + Acetate  (cytosol)

8. Acetate-CoA ligase (ADP-forming), EC 6.2.1.13
   ATP + Coenzyme A + Propionate (n-C3:0) => ADP + Phosphate + Propanoyl-CoA  (cytosol)
   Genes: WP_023494364.1

9. 2-methylcitrate synthase, EC 2.3.3.5
   H2O + Oxaloacetate + Propanoyl-CoA => 2-Methylcitrate + Coenzyme A + H+  (cytosol)

10. 2-methylcitrate dehydratase, EC 4.2.1.79
   2-Methylcitrate => Cis-2-Methylaconitate + H2O  (cytosol)

11. 2-methylisocitrate dehydratase, EC 4.2.1.99
   Cis-2-Methylaconitate + H2O <=> Methylisocitrate  (cytosol)
   Genes: WP_023493921.1

12. Pyruvate synthase
   2-Oxobutanoate + Coenzyme A + Ferredoxin (oxidized form 4:2) <=> CO2 + H+ + Propanoyl-CoA + Ferredoxin (reduced form 4:2)  (cytosol)

13. N-acetylmuramate 6-phosphate hydrolase, EC 4.2.1.126
   N-acetylmuramate 6-phosphate + H2O => N-Acetyl-D-glucosamine 6-phosphate + D-Lactate  (cytosol)

14. Alcohol dehydrogenase (methanol), EC 1.1.1.244
   Methanol + Nicotinamide adenine dinucleotide <=> Formaldehyde + H+ + Nicotinamide adenine dinucleotide - reduced  (cytosol)

15. Alcohol dehydrogenase (butanol), EC 1.1.1, 1.1.1.-
   Nicotinamide adenine dinucleotide + Butanol <=> Butanal + H+ + Nicotinamide adenine dinucleotide - reduced  (cytosol)
   Genes: WP_023494709.1

16. Aldehyde dehydrogenase (butanal, NAD)
   Butanal + H2O + Nicotinamide adenine dinucleotide => Butyrate (n-C4:0) + 2 H+ + Nicotinamide adenine dinucleotide - reduced  (cytosol)
   Genes: WP_023493254.1

17. Aldehyde dehydrogenase (phenylacetaldehyde, NAD), EC 1.2.1.5
   H2O + Nicotinamide adenine dinucleotide + Phenylacetaldehyde <=> 2 H+ + Nicotinamide adenine dinucleotide - reduced + Phenylacetic acid  (cytosol)
   Genes: WP_023494169.1

18. L-fucose isomerase, EC 5.3.1.3
   D Arabinose <=> D-Ribulose  (cytosol)
   Genes: WP_023495580.1

19. L-arabinose isomerase, EC 5.3.1.4
   L-Arabinose <=> L-Ribulose  (cytosol)

20. L-ribulokinase (L-ribulose), EC 2.7.1.16
   ATP + L-Ribulose => ADP + H+ + L-Ribulose 5-phosphate  (cytosol)

21. L-ribulose-phosphate 4-epimerase, EC 5.1.3.4
   L-Ribulose 5-phosphate <=> D-Xylulose 5-phosphate  (cytosol)
   Genes: WP_036308339.1

22. 3,5-cyclic-nucleotide phosphodiesterase
   H2O + Cyclic diguanosine monophosphate => H+ + 5-Phosphoguanylyl(3->5)guanosine  (cytosol)
   Genes: WP_023493219.1 or WP_023493220.1 or WP_023493317.1 or WP_023493568.1 or WP_023493907.1 or WP_023493975.1 or WP_023494025.1 or WP_023495004.1 or WP_023495233.1 or WP_023496559.1

23. Fatty acid oxidation (Butanoyl-CoA )
   Butanoyl-CoA + Flavin adenine dinucleotide oxidized + H2O + Nicotinamide adenine dinucleotide => Acetoacetyl-CoA + Flavin adenine dinucleotide reduced + H+ + Nicotinamide adenine dinucleotide - reduced  (cytosol)

24. Glycerol kinase, EC 2.7.1.30
   ATP + Glycerol => ADP + Glycerol 3-phosphate + H+  (cytosol)
   Genes: WP_023493075.1

25. Glycerol-3-phosphate dehydrogenase (NADP), EC 1.1.1.94
   Glycerol 3-phosphate + Nicotinamide adenine dinucleotide phosphate <=> Dihydroxyacetone phosphate + H+ + Nicotinamide adenine dinucleotide phosphate - reduced  (cytosol)
   Genes: WP_023495981.1

26. Hydroxypyruvate reductase (NADH), EC 1.1.1.81
   H+ + Hydroxypyruvate + Nicotinamide adenine dinucleotide - reduced => (R)-Glycerate + Nicotinamide adenine dinucleotide  (cytosol)
   Genes: WP_023493983.1 or WP_023494810.1

27. Ketoinositol reductase
   Myo-Inositol + Nicotinamide adenine dinucleotide phosphate <=> H+ + Nicotinamide adenine dinucleotide phosphate - reduced + 2-Inosose  (cytosol)
   Genes: WP_036307826.1

28. B-galactosidase, EC 3.2.1.23
   H2O + Lactose => D-Galactose + D-Glucose  (cytosol)
   Genes: WP_036307353.1

29. Galactokinase, EC 2.7.1.6
   ATP + D-Galactose <=> ADP + Alpha-D-Galactose 1-phosphate + H+  (cytosol)
   Genes: WP_023494548.1 or WP_023496532.1

30. UDPglucose--hexose-1-phosphate uridylyltransferase, EC 2.7.7.12
   Alpha-D-Galactose 1-phosphate + UDPglucose <=> D-Glucose 1-phosphate + UDPgalactose  (cytosol)

31. Maltodextrin phosphorylase (maltopentaose), EC 2.4.1.1
   Maltopentaose + Phosphate <=> D-Glucose 1-phosphate + Maltotetraose  (cytosol)

32. Maltodextrin phosphorylase (maltohexaose), EC 2.4.1.1
   Maltohexaose + Phosphate <=> D-Glucose 1-phosphate + Maltopentaose  (cytosol)

33. Maltodextrin phosphorylase (maltoheptaose), EC 2.4.1.1
   Maltoheptaose + Phosphate <=> D-Glucose 1-phosphate + Maltohexaose  (cytosol)

34. Phosphoglucomutase, EC 5.4.2.5
   D-Glucose 1-phosphate <=> D-Glucose 6-phosphate  (cytosol)
   Genes: WP_023494408.1

35. Amylomaltase (maltohexaose), EC 2.4.1.25
   Maltose + Maltohexaose => D-Glucose + Maltoheptaose  (cytosol)
   Genes: WP_023496259.1

36. Amylomaltase (maltopentaose), EC 2.4.1.25
   Maltose + Maltopentaose => D-Glucose + Maltohexaose  (cytosol)
   Genes: WP_023496259.1

37. Amylomaltase (maltotetraose), EC 2.4.1.25
   Maltose + Maltotetraose => D-Glucose + Maltopentaose  (cytosol)
   Genes: WP_023496259.1

38. Maltodextrin glucosidase (maltotetraose)
   H2O + Maltotetraose => D-Glucose + Maltotriose  (cytosol)

39. Amylomaltase (maltotriose), EC 2.4.1.25
   Maltose + Maltotriose => D-Glucose + Maltotetraose  (cytosol)
   Genes: WP_023496259.1

40. UDPglucose 4-epimerase, EC 5.1.3.2
   UDPglucose <=> UDPgalactose  (cytosol)
   Genes: WP_023493239.1 or WP_023495187.1 or WP_023495325.1 or WP_023495340.1 or WP_023495342.1 or WP_023496620.1

41. B-galactosidase, EC 3.2.1.23
   H2O + Lactose => D-Galactose + D-Glucose  (periplasm)
   Genes: WP_036307353.1

42. Lactaldehyde dehydrogenase, EC 1.2.1.22
   H2O + L-Lactaldehyde + Nicotinamide adenine dinucleotide => 2 H+ + L-Lactate + Nicotinamide adenine dinucleotide - reduced  (cytosol)
   Genes: WP_023493254.1 or WP_023494169.1 or WP_023494709.1

43. Maltose trehalose isomerase, EC 5.4.99.16
   Trehalose <=> Maltose  (cytosol)
   Genes: WP_023495116.1

44. Phosphoglycolate phosphatase, EC 3.1.3.18
   2-Phosphoglycolate + H2O => Glycolate + Phosphate  (cytosol)
   Genes: WP_023494408.1 or WP_023495938.1

45. Glycolate oxidase
   Glycolate + Ubiquinone-8 => Glyoxylate + Ubiquinol-8  (cytosol)
   Genes: (WP_023493844.1 and WP_023493845.1) or (WP_023493843.1 and WP_023493844.1 and WP_023493845.1)

46. Glycolate oxidase
   Glycolate + Menaquinone 8 => Glyoxylate + Menaquinol 8  (cytosol)
   Genes: (WP_023493844.1 and WP_023493845.1) or (WP_023493843.1 and WP_023493844.1 and WP_023493845.1)

47. Glycolate oxidase
   2-Demethylmenaquinone 8 + Glycolate => 2-Demethylmenaquinol 8 + Glyoxylate  (cytosol)
   Genes: (WP_023493844.1 and WP_023493845.1) or (WP_023493843.1 and WP_023493844.1 and WP_023493845.1)

48. Phosphomannomutase, EC 5.4.2.8
   D-Mannose 1-phosphate <=> D-Mannose 6-phosphate  (cytosol)
   Genes: WP_023495918.1

49. Mannose 6-phosphate phosphatase
   H2O + D-Mannose 6-phosphate => D-Mannose + Phosphate  (cytosol)
   Genes: WP_023494438.1

50. Hexokinase (D-mannose:ATP), EC 2.7.1.7
   ATP + D-Mannose => ADP + H+ + D-Mannose 6-phosphate  (cytosol)

51. Phosphopentomutase, EC 5.4.2, 5.4.2.2, 5.4.2.7
   Alpha-D-Ribose 1-phosphate <=> Alpha-D-Ribose 5-phosphate  (cytosol)
   Genes: WP_023495548.1

52. Phosphopentomutase 2 (deoxyribose), EC 5.4.2.7
   2-Deoxy-D-ribose 1-phosphate <=> 2-Deoxy-D-ribose 5-phosphate  (cytosol)

53. Deoxyribose-phosphate aldolase, EC 4.1.2.4
   2-Deoxy-D-ribose 5-phosphate => Acetaldehyde + Glyceraldehyde 3-phosphate  (cytosol)

54. Aldehyde dehydrogenase (acetaldehyde, NAD), EC 1.2.1.5
   Acetaldehyde + H2O + Nicotinamide adenine dinucleotide => Acetate + 2 H+ + Nicotinamide adenine dinucleotide - reduced  (cytosol)
   Genes: WP_023493254.1 or WP_023494169.1 or WP_023496595.1

55. Ribokinase, EC 2.7.1.15
   ATP + D-Ribose => ADP + H+ + Alpha-D-Ribose 5-phosphate  (cytosol)

56. Sucrose hydrolyzing enzyme, EC 3.2.1.48
   H2O + Sucrose => D-Fructose + D-Glucose  (cytosol)

57. Hexokinase (D-fructose:ATP), EC 2.7.1.4
   ATP + D-Fructose => ADP + D-Fructose 6-phosphate + H+  (cytosol)
   Genes: WP_023494157.1

58. Alpha,alpha-trehalase, EC 3.2.1.28
   H2O + Trehalose => 2 D-Glucose  (cytosol)

Subsystem: Alternate Carbon Metabolism